A KEGG organism pathway
Organism: Herminiimonas arsenicoxydans (Prokaryotes > Bacteria > Betaproteobacteria > Herminiimonas)
Derived from the reference map by orthology, which does not show that the pathway is active here.

Genes:
  HEAR0722: putative O-acetyltransferase [K00640; EC 2.3.1.30]
  cysE (HEAR1279): serine acetyltransferase (SAT) [K00640; EC 2.3.1.30]

Name of this pathway: Exopolysaccharide biosynthesis - Herminiimonas arsenicoxydans
KEGG pathway har00543
Class: Metabolism > Glycan biosynthesis and metabolism
